Pathway: Amino sugar and nucleotide sugar metabolism - Sphingomonas donggukensis
KEGG pathway sdon00520
Organism: Sphingomonas donggukensis (Prokaryotes > Bacteria > Alphaproteobacteria > Sphingomonas)
Projected from a reference pathway through KEGG orthologs, so not all of it need apply to this organism.
Class: Metabolism > Glycan biosynthesis and metabolism

UDP-MurNAc biosynthesis, Fru-6P => UDP-MurNAc (module M00995, complete in this genome):
(1) D-Fructose 6-phosphate => D-Glucosamine 6-phosphate. L-Glutamine + D-Fructose 6-phosphate <=> L-Glutamate + D-Glucosamine 6-phosphate (R00768, EC 2.6.1.16). Catalysed by glutamine---fructose-6-phosphate transaminase (isomerizing): glmS (M9980_07020).
(2) D-Glucosamine 6-phosphate <=> alpha-D-Glucosamine 1-phosphate. alpha-D-Glucosamine 1-phosphate <=> D-Glucosamine 6-phosphate (R02060, EC 5.4.2.10). Catalysed by phosphoglucosamine mutase: glmM (M9980_12870).
(3) alpha-D-Glucosamine 1-phosphate => N-Acetyl-alpha-D-glucosamine 1-phosphate. Acetyl-CoA + alpha-D-Glucosamine 1-phosphate <=> CoA + N-Acetyl-alpha-D-glucosamine 1-phosphate (R05332, EC 2.3.1.157). Catalysed by bifunctional UDP-N-acetylglucosamine pyrophosphorylase / glucosamine-1-phosphate N-acetyltransferase: glmU (M9980_07030).
(4) N-Acetyl-alpha-D-glucosamine 1-phosphate => UDP-N-acetyl-alpha-D-glucosamine. UTP + N-Acetyl-alpha-D-glucosamine 1-phosphate <=> Diphosphate + UDP-N-acetyl-alpha-D-glucosamine (R00416, EC 2.7.7.23). Catalysed by bifunctional UDP-N-acetylglucosamine pyrophosphorylase / glucosamine-1-phosphate N-acetyltransferase: glmU.
(5) UDP-N-acetyl-alpha-D-glucosamine => UDP-N-acetyl-3-(1-carboxyvinyl)-D-glucosamine. Phosphoenolpyruvate + UDP-N-acetyl-alpha-D-glucosamine <=> UDP-N-acetyl-3-(1-carboxyvinyl)-D-glucosamine + Orthophosphate (R00660, EC 2.5.1.7). Catalysed by UDP-N-acetylglucosamine 1-carboxyvinyltransferase: murA (M9980_12440).
(6) UDP-N-acetyl-3-(1-carboxyvinyl)-D-glucosamine => UDP-N-acetylmuramate. UDP-N-acetylmuramate + NAD+ <=> UDP-N-acetyl-3-(1-carboxyvinyl)-D-glucosamine + NADH + H+ (R03191, EC 1.3.1.98). Catalysed by UDP-N-acetylmuramate dehydrogenase: murB (M9980_06905). Alternatively: UDP-N-acetylmuramate + NADP+ <=> UDP-N-acetyl-3-(1-carboxyvinyl)-D-glucosamine + NADPH + H+ (R03192, EC 1.3.1.98). Catalysed by UDP-N-acetylmuramate dehydrogenase: murB.

GDP-Man biosynthesis, Fru-6P => GDP-Man (module M01000, complete in this genome):
(1) D-Fructose 6-phosphate <=> D-Mannose 6-phosphate. D-Mannose 6-phosphate <=> D-Fructose 6-phosphate (R00772, EC 5.3.1.8). Catalysed by mannose-6-phosphate isomerase: M9980_09365; mannose-1-phosphate guanylyltransferase / mannose-6-phosphate isomerase: M9980_00610.
(2) D-Mannose 6-phosphate <=> D-Mannose 1-phosphate (R01818, EC 5.4.2.8). Catalysed by phosphomannomutase: M9980_10230.
(3) D-Mannose 1-phosphate <=> GDP-mannose. GTP + D-Mannose 1-phosphate <=> Diphosphate + GDP-mannose (R00885, EC 2.7.7.13). Catalysed by mannose-1-phosphate guanylyltransferase / mannose-6-phosphate isomerase: M9980_00610.

UDP-GlcA/GalA biosynthesis, UDP-Glc => UDP-GlcA => UDP-GalA (module M00999, complete in this genome):
(1) UDP-glucose => UDP-glucuronate. UDP-glucose + H2O + 2 NAD+ <=> UDP-glucuronate + 2 NADH + 2 H+ (R00286, EC 1.1.1.22). Catalysed by UDPglucose 6-dehydrogenase: M9980_07770.
(2) UDP-glucuronate <=> UDP-D-galacturonate (R01385, EC 5.1.3.6). Catalysed by UDP-glucuronate 4-epimerase: M9980_07645.

UDP-Glc biosynthesis, Glc => UDP-Glc (module M00549, partly present):
(1) alpha-D-Glucose => alpha-D-Glucose 6-phosphate. ATP + alpha-D-Glucose <=> ADP + alpha-D-Glucose 6-phosphate (R01786, EC 2.7.1.2). Catalysed by glucokinase: glk (M9980_04260).
(2) alpha-D-Glucose 6-phosphate <=> D-Glucose 1-phosphate. Reaction R00959. No gene is listed for this step.
(3) D-Glucose 1-phosphate <=> UDP-glucose. UTP + D-Glucose 1-phosphate <=> Diphosphate + UDP-glucose (R00289, EC 2.7.7.9). Catalysed by UTP--glucose-1-phosphate uridylyltransferase: galU (M9980_07510).

UDP-MurNAc biosynthesis, anhMurNAc => UDP-MurNAc (module M00996, partly present):
(1) 1,6-Anhydro-N-acetyl-beta-muramate => N-Acetylmuramic acid 6-phosphate. Reaction R12755. No gene is listed for this step.
(2) N-Acetylmuramic acid 6-phosphate => N-Acetylmuramate. Reaction R11785. No gene is listed for this step.
(3) N-Acetylmuramate => N-Acetylmuramic acid alpha-1-phosphate. N-Acetylmuramate + ATP <=> N-Acetylmuramic acid alpha-1-phosphate + ADP (R11024, EC 2.7.1.221). Catalysed by N-acetylmuramate 1-kinase: M9980_03530.
(4) N-Acetylmuramic acid alpha-1-phosphate => UDP-N-acetylmuramate. N-Acetylmuramic acid alpha-1-phosphate + UTP <=> UDP-N-acetylmuramate + Diphosphate (R11025, EC 2.7.7.99). Catalysed by N-acetyl-alpha-D-muramate 1-phosphate uridylyltransferase: M9980_03535.

Further reactions:
- UDP-glucose <=> UDP-alpha-D-galactose (R00291, EC 5.1.3.2). Catalysed by UDP-glucose 4-epimerase: galE (M9980_13460).
- UDP-N-acetyl-alpha-D-glucosamine <=> UDP-N-acetyl-D-mannosamine (R00420, EC 5.1.3.14). Catalysed by UDP-N-acetylglucosamine 2-epimerase (non-hydrolysing): wecB (M9980_07525).
- N-Acetyl-D-glucosamine => N-Acetyl-alpha-D-glucosamine 1-phosphate. N-Acetyl-D-glucosamine + ATP <=> N-Acetyl-alpha-D-glucosamine 1-phosphate + ADP (R08968, EC 2.7.1.162, 2.7.1.-). Catalysed by N-acetylmuramate 1-kinase: M9980_03530.
- Chitobiose => N-Acetyl-D-glucosamine. Chitobiose + H2O <=> 2 N-Acetyl-D-glucosamine (R00022, EC 3.2.1.52). Catalysed by beta-N-acetylhexosaminidase: nagZ (M9980_06850).
- alpha-D-Glucose 6-phosphate <=> beta-D-Fructose 6-phosphate (R02740, EC 5.3.1.9). Catalysed by glucose-6-phosphate isomerase: pgi (M9980_12280).
- alpha-D-Glucose 6-phosphate <=> D-Fructose 6-phosphate (R13199, EC 5.3.1.9). Catalysed by glucose-6-phosphate isomerase: pgi.
- 1,4-beta-D-Xylan => D-Xylose. D-Xylose + 1,4-beta-D-Xylan <=> 1,4-beta-D-Xylan + H2O (R01433, EC 3.2.1.37). Catalysed by xylan 1,4-beta-xylosidase: M9980_07165.
- D-Mannose => D-Mannose 6-phosphate. Protein N(pi)-phospho-L-histidine + D-Mannose <=> Protein histidine + D-Mannose 6-phosphate (R02630, EC 2.7.1.191). Catalysed by mannose PTS system EIIA component: M9980_04470.
- D-Fructose => D-Fructose 6-phosphate. ATP + D-Fructose <=> ADP + D-Fructose 6-phosphate (R00760, EC 2.7.1.4). Catalysed by fructokinase: M9980_10730.

Modules complete in this genome:
- UDP-GlcNAc biosynthesis, prokaryotes, Fru-6P => UDP-GlcNAc (M00909)
- UDP-MurNAc biosynthesis, Fru-6P => UDP-MurNAc (M00995)
- UDP-GlcA/GalA biosynthesis, UDP-Glc => UDP-GlcA => UDP-GalA (M00999)
- GDP-Man biosynthesis, Fru-6P => GDP-Man (M01000)
